Heme biosynthesis in Labrenzia CP4

Genome GCF_001579905.1 (Alphaproteobacteria); 10 of 14 orthologous groups present.

- GlnS, Glutamyl-tRNA synthetase (COG0008; EC 6.1.1.17): ACP90_RS02080 (WP_062486424.1, 294 aa), ACP90_RS13910 (WP_062488677.1, 474 aa), ACP90_RS17505 (WP_062489084.1, 453 aa)
- HemB, Delta-aminolevulinic acid dehydratase (porphobilinogen synthase) (COG0113; EC 4.2.1.24): ACP90_RS18050 (WP_062489152.1, 331 aa)
- HemC, Porphobilinogen deaminase (COG0181; EC 2.5.1.61): ACP90_RS03020 (WP_031270219.1, 308 aa)
- HemD, Uroporphyrinogen-III synthase (COG1587; EC 4.2.1.75): ACP90_RS03025 (WP_062486705.1, 238 aa)
- HemE, Uroporphyrinogen-III decarboxylase (COG0407; EC 4.1.1.37): ACP90_RS00815 (WP_023002461.1, 342 aa)
- HemF, Coproporphyrinogen III oxidase, oxygen-dependent (COG0408; EC 1.3.3.3): ACP90_RS07170 (WP_062487601.1, 308 aa)
- HemN, Coproporphyrinogen III oxidase, SAM-dependent (COG0635; EC 1.3.98.3): ACP90_RS00540 (WP_062491220.1, 384 aa), ACP90_RS21490 (WP_062491856.1, 457 aa)
- HemJ, Protoporphyrinogen oxidase HemJ (COG1981; EC 1.3.99.-): ACP90_RS00820 (WP_062486008.1, 142 aa)
- HemH, Protoheme ferro-lyase (ferrochelatase) (COG0276; EC 4.99.1.1): ACP90_RS04405 (WP_023003580.1, 359 aa)
- CysG2, Siroheme synthase (precorrin-2 oxidase/ferrochelatase domain) (COG1648; EC 1.3.1.76): ACP90_RS12430 (WP_082809919.1, 514 aa), ACP90_RS23840 (WP_062490406.1, 487 aa)
Not found in this genome: HemA (COG0373), HemL (COG0001), FldA (COG0716), HemY (COG1232)
